Pathway: Selenocompound metabolism - Corynebacterium heidelbergense
KEGG pathway chei00450
Organism: Corynebacterium heidelbergense (Prokaryotes > Bacteria > Actinomycetota > Corynebacterium)
Projected from a reference pathway through KEGG orthologs, so not all of it need apply to this organism.
Class: Metabolism > Metabolism of other amino acids

Reactions:
L-Selenocysteine => L-Alanine + Hydrogen selenide. L-Selenocysteine + Reduced acceptor <=> Hydrogen selenide + L-Alanine + Acceptor (R03599, EC 4.4.1.16). Catalysed by cysteine desulfurase / selenocysteine lyase: csd1 (CHEID_05080).
Selenate => Adenylyl selenate. ATP + Selenate <=> Diphosphate + Adenylyl selenate (R04929, EC 2.7.7.4). Catalysed by sulfate adenylyltransferase subunit 1: cysNC (CHEID_01315); sulfate adenylyltransferase subunit 2: cysD (CHEID_01310).
L-Selenocysteine => L-Selenocystathionine. O-Phosphorylhomoserine + L-Selenocysteine <=> L-Selenocystathionine + Orthophosphate (R04944, EC 2.5.1.48). Catalysed by cystathionine gamma-synthase: metB (CHEID_00335).
L-Selenocystathionine => Selenohomocysteine. L-Selenocystathionine + H2O <=> Selenohomocysteine + Ammonia + Pyruvate (R04941, EC 4.4.1.13). Catalysed by cysteine-S-conjugate beta-lyase: patB (CHEID_03455).
Selenohomocysteine => L-Selenomethionine. Selenohomocysteine + 5-Methyltetrahydropteroyltri-L-glutamate <=> L-Selenomethionine + Tetrahydropteroyltri-L-glutamate (R09365, EC 2.1.1.14). Catalysed by 5-methyltetrahydropteroyltriglutamate--homocysteine methyltransferase: metE (CHEID_01220).
L-Selenomethionine => Selenomethionyl-tRNA(Met). ATP + L-Selenomethionine + tRNA(Met) <=> AMP + Diphosphate + Selenomethionyl-tRNA(Met) (R04773, EC 6.1.1.10). Catalysed by methionyl-tRNA synthetase: metG (CHEID_07935).
L-Selenocysteine => L-Selenocystathionine. O-Succinyl-L-homoserine + L-Selenocysteine <=> L-Selenocystathionine + Succinate (R04946, EC 2.5.1.48). Catalysed by cystathionine gamma-synthase: metB.
Selenite => Hydrogen selenide. Hydrogen selenide + 3 NADP+ + 3 H2O <=> Selenite + 3 NADPH + 5 H+ (R03596, EC 1.8.1.9). Catalysed by thioredoxin reductase (NADPH): trxB2 (CHEID_10455).
Methylselenic acid => Methaneselenol. 2 NADPH + 2 H+ + Methylselenic acid <=> 2 NADP+ + 2 H2O + Methaneselenol (R09372, EC 1.8.1.9). Catalysed by thioredoxin reductase (NADPH): trxB2.
